Energy Metabolism in Aquimarina longa SW024
Subsystem of EMBL GEMs Aquimarina longa SW024, a genome-scale metabolic model of Aquimarina longa SW024. It holds 4 reactions and 1 gene.
The model file names no subsystems; reactions are grouped by the subsystem or pathway that their identifiers have in BiGG, VMH, KEGG or MetaCyc, so a group may be only a fragment of its pathway.

- 2 Fe3+ [extracellular space] + Ubiquinol [cytosol] => 2 Fe2+ [extracellular space] + 2 H+ [extracellular space] + Ubiquinone [cytosol]. Quinon:iron(III) oxidoreductase, no gene assigned.
- 4 H+ [cytosol] + 0.5 O2 [cytosol] + 2 Ferrocytochrome C [cytosol] => H2O [cytosol] + 2 H+ [periplasm] + 2 Ferricytochrome c [cytosol]. Cytochrome-c oxidase (2 protons translocated) periplasm (EC 1.9.3.1), no gene assigned.
- Ferrocytochrome c C42H53FeN8O6S2 + Ferricytochrome c <=> Ferricytochrome b + Ferrocytochrome C in the cytosol. Cytochrome b Cytochrome c electron transfer, encoded by WP_062053983.1.
- Menaquinol 8 [cytosol] + 2 Ferricytochrome b [cytosol] => Menaquinone 8 [cytosol] + 2 H+ [periplasm] + 2 Ferrocytochrome c C42H53FeN8O6S2 [cytosol]. Cytochrome b Menaquinone oxidoreductase, no gene assigned.